EMBL GEMs Flaviramulus ichthyoenteri Th78: Cysteine Metabolism
Organism: Flaviramulus ichthyoenteri Th78
12 reactions and 20 genes.
The model file names no subsystems; reactions are grouped by the subsystem or pathway that their identifiers have in BiGG, VMH, KEGG or MetaCyc, so a group may be only a fragment of its pathway.

- Cys-Gly + H2O => L-Cysteine + Glycine in the cytosol. Alanyl aminopeptidase (cys-gly) (EC 3.4.13.18), encoded by WP_034044125.1 or WP_034044836.1 or WP_034045247.1.
- L-Cysteine + H2O => Hydrogen sulfide + Ammonium + Pyruvate in the cytosol. Cysteine Desulfhydrase (EC 4.4.1.8), encoded by WP_034042678.1 or WP_034043187.1 or WP_034043678.1.
- O-Acetyl-L-serine + Hydrogen sulfide => Acetate + L-Cysteine + H+ in the cytosol. Cysteine synthase (EC 2.5.1.65), encoded by WP_034043183.1 or WP_034043207.1 or WP_034045406.1.
- L-Cysteine => L-Alanine + Sulfur in the cytosol. Cysteine desulfurase, encoded by WP_034044836.1.
- 2-Oxoglutarate + L-Cysteine <=> L-Glutamate + Mercaptopyruvate in the cytosol. Cysteine transaminase (EC 2.6.1.3), encoded by WP_034043231.1.
- ATP + GTP + H2O + Sulfate => Adenosine 5'-phosphosulfate + GDP + Phosphate + Diphosphate in the cytosol. Sulfate adenyltransferase (EC 2.7.7.4), encoded by WP_034040677.1 or (WP_034043197.1 and WP_034046009.1).
- Adenosine 5'-phosphosulfate + ATP => ADP + H+ + 3'-Phosphoadenylyl sulfate in the cytosol. Adenylyl-sulfate kinase (EC 2.7.1.25), encoded by WP_034041100.1 or (WP_034043197.1 and WP_034046009.1).
- 3'-Phosphoadenylyl sulfate + Reduced thioredoxin => 2 H+ + Adenosine 3',5'-bisphosphate + Sulfite + Oxidized thioredoxin in the cytosol. Phosphoadenylyl-sulfate reductase (thioredoxin) (EC 1.8.4.8), encoded by WP_034041826.1 or WP_034043195.1 or (WP_034041826.1 and WP_034043195.1) or (WP_034042853.1 and WP_034043195.1).
- H2O + Adenosine 3',5'-bisphosphate => AMP + Phosphate in the cytosol. 3',5'-bisphosphate nucleotidase (EC 3.1.3.7), encoded by WP_034041431.1 or WP_034042110.1.
- Acetyl-CoA + L-Serine <=> O-Acetyl-L-serine + CoA in the cytosol. Serine O-acetyltransferase (EC 2.3.1.30), encoded by WP_034043206.1.
- O-Acetyl-L-serine + Thiosulfate => Acetate + S-Sulfo-L-cysteine in the cytosol. O-acetyl-L-serine sulfhydrylase (EC 2.5.1.47), encoded by WP_034043207.1.
- 2 Reduced glutathione + S-Sulfo-L-cysteine => L-Cysteine + Oxidized glutathione + H+ + Sulfite in the cytosol. S-sulfo-L-cysteine sulfite lyase, no gene assigned.